A KEGG organism pathway
Organism: Clostridioides difficile 630 (Prokaryotes > Bacteria > Clostridia > Clostridioides)
Genes are placed on KEGG's reference pathway by orthology. The organism may not use every step.

Genes
- secE (CDIF630_00124): preprotein translocase SecE subunit [K03073]
- secG (CDIF630_03461): protein-export membrane protein SecG [K03075]
- secY (CDIF630_00159): preprotein translocase SecY subunit [K03076]
- CDIF630_03066: preprotein translocase, yajc subunit [K03210]
- yidC (CDIF630_04008): membrane protein insertase YidC [K03217]
- secA1 (CDIF630_00260): protein translocase subunit SecA1 [K03070; EC 7.4.2.8]
- secA2 (CDIF630_03055): protein translocase subunit secA 2 [K03070; EC 7.4.2.8]
- ftsY (CDIF630_01403): signal recognition particle receptor [K03110]
- ffh (CDIF630_01405): signal recognition particle protein [K03106; EC 3.6.5.4]

The pathway described above: Bacterial secretion system - Clostridioides difficile 630
KEGG pathway pdc03070
Class: Environmental Information Processing > Membrane transport

Gram-negative bacteria secrete a wide range of proteins whose functions include biogenesis of organelles, such as pilli and flagella, nutrient acquisition, virulence, and efflux of drugs and other toxins. Six distinct secretion systems have been shown to mediate protein export through the inner and outer membranes of Gram-negative bacteria. These pathways are highly conserved throughout the Gram-negative bacterial species. In Gram-positive bacteria, secreted proteins are commonly translocated across the single membrane by the Sec pathway or the two-arginine (Tat) pathway.
